EMBL GEMs Mycoplasma agalactiae PG2, a genome-scale metabolic model of Mycoplasma agalactiae PG2: subsystems with one or two reactions
The model file names no subsystems; reactions are grouped by the subsystem or pathway that their identifiers have in BiGG, VMH, KEGG or MetaCyc, so a group may be only a fragment of its pathway.

- CoA + H2O -> 2 H+ + Pantetheine 4'-phosphate + Adenosine 3',5'-bisphosphate in the cytosol. Acyl Carrier Protein Synthase (EC 3.6.1.-), no gene assigned.
- FADH2 + H+ + 5,10-Methylenetetrahydrofolate -> 5-Methyltetrahydrofolate + FAD in the cytosol. 5,10-methylenetetrahydrofolate reductase (FADH2) (EC 1.7.99.5), no gene assigned.
Subsystem: Vitamins and Cofactor Biosynthesis

- AMP + Inorganic triphosphate <-> ADP + Diphosphate in the cytosol. Adenylate kinase (Inorganic triphosphate) (EC 2.7.4.3), encoded by WP_011949688.1.
- ATP + Ammonium + UTP -> ADP + CTP + 2 H+ + Phosphate in the cytosol. CTP synthase  NH3 (EC 6.3.4.2), encoded by MAG_RS01140 [WP_011949398_1].
Subsystem: Nucleotide Metabolism

- DAMP + DATP <-> 2 DADP in the cytosol. Adenylate kinase (d form), encoded by WP_011949688.1.
Subsystem: Nucleotides

- NAD+ + Dihydrolipoamide -> H+ + NADH + Lipoamide in the cytosol. Pyruvate dehydrogenase (dihydrolipoamide dehydrogenase) reversible (EC 1.8.1.4), encoded by lpdA [WP_011949277_1].
- 2-Oxoglutarate + H+ + Lipoamide <-> CO2 + S Succinyldihydrolipoamide in the cytosol. Oxoglutarate dehydrogenase (lipoamide) (EC 1.2.4.2), no gene assigned.
Subsystem: TCA cycle

- CoA + S Succinyldihydrolipoamide -> Succinyl-CoA + Dihydrolipoamide in the cytosol. Oxoglutarate dehydrogenase (dihydrolipoamide S-succinyltransferase) (EC 2.3.1.61), encoded by MAG_RS00510 [WP_011949276_1].
Subsystem: Citric Acid Cycle

- H2O + L-Prolinylglycine -> Glycine + L-Proline in the cytosol. Aminopeptidase (pro-gly), encoded by MAG_RS03000 [WP_011949747_1] or MAG_RS03570 [WP_011949855_1].
Subsystem: Arginine and proline metabolism

- L-Aspartate + ATP + Ammonium -> AMP + L-Asparagine + H+ + Diphosphate in the cytosol. Asparagine synthetase (EC 6.3.1.1), encoded by asnA [WP_011949245_1].
Subsystem: Alanine and Aspartate Metabolism

- L-Aspartate + H+ -> L-Alanine + CO2 in the cytosol. Aspartate 4-decarboxylase (EC 4.1.1.12), no gene assigned.
Subsystem: Alanine, aspartate and glutamate metabolism

- L-Allo-threonine + NADP+ <-> L-2-Amino-3-oxobutanoate + H+ + NADPH in the cytosol. L-allo-threonine dehydrogenase (EC 1.1.1.381), encoded by MAG_RS02110 [WP_081475842_1].
Subsystem: Threonine and Lysine Metabolism

- CoA + 4 H+ + O-Succinylbenzoyl-CoA <-> Succinyl-CoA + Benzoyl-CoA in the cytosol. Benzoylsuccinyl-CoA thiolase, no gene assigned.
- 4 H+ + Succinyl-CoA + Benzoate <-> Succinate + Benzoyl-CoA in the cytosol. Succinyl:benzoate CoA transferase, no gene assigned.
Subsystem: Aromatic Compound degradation

- H2O + CDP-Diacylglycerol Hp specific -> CMP + 2 H+ + Phosphatidic acid Hp specific in the cytosol. CDAPPA HP (EC 3.6.1.26), no gene assigned.
- CTP + H+ + Phosphatidic acid Hp specific <-> Diphosphate + CDP-Diacylglycerol Hp specific in the cytosol. DASYN HP (EC 2.7.7.41), encoded by MAG_RS03530 [WP_011949847_1].
Subsystem: Glycerolipid Synthesis

- ATP + Deoxyadenosine -> ADP + DAMP + H+ in the cytosol. Deoxyadenosine kinase (EC 2.7.1.76), encoded by MAG_RS00100 [WP_011949200_1].
- ATP + Deoxyguanosine -> ADP + DGMP + H+ in the cytosol. Deoxyguanosine kinase (EC 2.7.1.113, 2.7.1.145, 2.7.1.74), encoded by MAG_RS00105 [WP_011949201_1].
Subsystem: Purine metabolism

- Dodecanoate (n-C12:0) [extracellular space] -> Dodecanoate (n-C12:0) [periplasm]. Fatty acid (dodecanoate) transport via facilitated irreversible diffusion (extracellular to periplasm), no gene assigned.
- Fe-enterobactin [extracellular space] + H+ [periplasm] -> H+ [cytosol] + Fe-enterobactin [periplasm]. Fe-enterobactin transport via ton system (extracellular), no gene assigned.
Subsystem: Transport, Outer Membrane

- FADH2 + Menaquinone 8 -> FAD + Menaquinol 8 in the cytosol. Menaquinone:FAD oxidoreductase, no gene assigned.
Subsystem: Energy Metabolism

- D-Fructose 1-phosphate <-> Dihydroxyacetone phosphate + D-Glyceraldehyde in the cytosol. D Fructose 1 phosphate D glyceraldehyde 3 phosphate lyase (EC 4.1.2.13), encoded by fba [WP_011949259_1].
Subsystem: Fructose and mannose metabolism

- CO2 + H+ + Ferredoxin (reduced form 4:2) -> Formate + Ferredoxin (oxidized form 4:2) in the cytosol. Formate Dehydrogenase(Ferredoxin dependent), no gene assigned.
Subsystem: Wood Ljungadhl Pathway

- Glycine + H+ + Lipoylprotein -> CO2 + S Aminomethyldihydrolipoylprotein in the cytosol. Glycine-cleavage complex (EC 1.4.4.2), no gene assigned.
Subsystem: Glycine, serine and threonine metabolism

- 5,6,7,8-Tetrahydrofolate + S Aminomethyldihydrolipoylprotein -> 5,10-Methylenetetrahydrofolate + Ammonium + Dihydrolipolprotein in the cytosol. Glycine cleavage complex (EC 2.1.2.10), no gene assigned.
Subsystem: One carbon pool by folate

- Reduced thioredoxin + L methionine R oxide -> H2O + L-Methionine + Oxidized thioredoxin in the cytosol. L methionine R oxide reductase  trdrd, encoded by WP_011949488.1.
- Hydrogen peroxide + L-Methionine -> H2O + L methionine R oxide in the cytosol. L methionine R oxide  H2O2, encoded by WP_011949488.1.
Subsystem: Amino acids and related molecules

- ATP + Deamino-NAD+ + L-Glutamine + H2O -> AMP + L-Glutamate + H+ + NAD+ + Diphosphate in the cytosol. Nicotinate-mononucleotide adenylyltransferase (EC 6.3.5.1), encoded by nadE [WP_011949813_1].
- Phosphate + N Ribosylnicotinamide C11H15N2O5 <-> H+ + Nicotinamide + Alpha-D-Ribose 1-phosphate in the cytosol. Purine nucleoside phosphorylase (EC 2.4.2.1), encoded by deoD [WP_011949677_1].
Subsystem: NAD Metabolism

- H+ + Nicotinate + 5-Phospho-alpha-D-ribose 1-diphosphate -> Nicotinate D-ribonucleotide + Diphosphate in the cytosol. NAPRTase (EC 2.4.2.11), encoded by MAG_RS02985 [WP_011949743_1].
Subsystem: Nicotinate and nicotinamide metabolism

- ATP + H2O -> ADP + H+ + Phosphate in the cytosol. Nucleoside-triphosphatase (ATP) (EC 3.6.4.9), encoded by dnaK [WP_011949326_1] or rsgA [WP_011949392_1] or ftsH [WP_011949897_1].
- ATP + H2O -> ADP + H+ + Phosphate in the cytosol. ATP maintenance requirement (EC 3.6.1.15, 3.6.1.3, 3.6.1.5), spontaneous (no gene).
Subsystem: Biomass and maintenance functions

- H2O + 3'-Phosphoadenylyl sulfate -> 2 H+ + Adenosine 3',5'-bisphosphate + Sulfate in the cytosol. PAPSSH (EC 3.6.2.2), no gene assigned.
Subsystem: Sulfur metabolism

- Glyceraldehyde 3-phosphate + L-Glutamine + Alpha-D-Ribose 5-phosphate -> L-Glutamate + H+ + 3 H2O + Phosphate + Pyridoxal 5'-phosphate in the cytosol. Pyridoxal-5-phosphate synthase, no gene assigned.
Subsystem: Amino Acid Metabolism

- H2O + Diphosphate -> H+ + 2 Phosphate in the cytosol. Inorganic diphosphatase (EC 3.6.1.1), encoded by MAG_RS00975 [WP_011949373_1].
Subsystem: Anaplerotic Reactions

- ATP + Alpha-D-Ribose 5-phosphate <-> AMP + H+ + 5-Phospho-alpha-D-ribose 1-diphosphate in the cytosol. Phosphoribosylpyrophosphate synthetase (EC 2.7.6.1), encoded by MAG_RS00940 [WP_011949366_1].
Subsystem: Histidine metabolism

- Cytosine + Alpha-D-Ribose 1-phosphate -> Cytidine + Phosphate in the cytosol. Pyrimidine-nucleoside phosphorylase (cytosine) (EC 2.4.2.2), encoded by MAG_RS02600 [WP_011949678_1].
Subsystem: Pyrimidine metabolism

- L-Allo-threonine -> Acetaldehyde + Glycine in the cytosol. L-allo-Threonine Aldolase (EC 4.1.2.5), encoded by glyA [WP_011949251_1].
- L-Threonine -> Acetaldehyde + Glycine in the cytosol. Threonine aldolase (EC 4.1.2.5), encoded by glyA [WP_011949251_1].
Subsystem: Glycine, serine, alanine, and threonine metabolism

- H2O + Tmp -> H+ + Inorganic triphosphate in the cytosol. Trimetaphosphate hydrolase, no gene assigned.
Subsystem: Phosphate and sulfur